Organism: Cardamine hirsuta
Source: MapMan bin assignment (PLAZA 5.0)

Genes assigned to this bin (1):
- CARHR026130

MapMan bin: RNA processing > organelle machinery > RNA modification > C-to-U RNA editing > PPR-type RNA editing factor activities > RNA editing factor (OTP90)
Identifier: 16.11.3.3.4.57
Parent bin: RNA processing > organelle machinery > RNA modification > C-to-U RNA editing > PPR-type RNA editing factor activities
